GMP biosynthesis in Micromonospora endolithica

Class: Purine metabolism. Proteins placed by automatic annotation (unreviewed entries).

Sub-pathway: GMP from XMP (L-Gln route)
Step 1 of 1: GMP synthase (glutamine-hydrolyzing) (EC 6.3.5.2). Genes: guaA (D7223_19525, A0A3A9Z7I0)
  XMP + L-glutamine + ATP + H2O = GMP + L-glutamate + AMP + diphosphate + 2 H(+) [RHEA:11680]
